A KEGG organism pathway
Organism: Streptomyces fodineus (Prokaryotes > Bacteria > Actinomycetota > Streptomyces)
Derived from the reference map by orthology, which does not show that the pathway is active here.

[Genes]
* BFF78_34645: D-alanyl-D-alanine dipeptidase [K08641; EC 3.4.13.22]
* BFF78_13235: D-alanine--D-alanine ligase A [K01921; EC 6.3.2.4]
* BFF78_22095: D-alanine--D-alanine ligase [K01921; EC 6.3.2.4]
* BFF78_17295: alanine racemase [K01775; EC 5.1.1.1]
* BFF78_30735: UDP-N-acetylmuramoyl-tripeptide--D-alanyl-D-alanine ligase [K01929; EC 6.3.2.10]
* BFF78_30740: phospho-N-acetylmuramoyl-pentapeptide-transferase [K01000; EC 2.7.8.13]
* BFF78_30755: undecaprenyldiphospho-muramoylpentapeptide beta-N-acetylglucosaminyltransferase [K02563; EC 2.4.1.227]
* BFF78_29930: hypothetical protein [K18353]

Name of this pathway: Vancomycin resistance - Streptomyces fodineus
KEGG pathway spun01502
Class: Human Diseases > Drug resistance: antimicrobial

Vancomycin (VCM) is a glycopeptide antibiotic agent that inhibits the synthesis of peptidolgycan in the production of bacterial cell walls. It is active in most Gram-positive bacteria and acts by binding to the D-Ala-D-Ala C-terminus of pentapeptide, thus blocking the addition of subunits to the peptidoglycan backbone. The resistance to VCM was first described among enterococci in the late 1980s in Europe. Subsequently, vancomycin-resistant enteococci (VRE) have been observed in many countries. The genes encoding resistance are carried on plasmids that can tranfer themselves from cell to cell and on tranponsons that can jump from plamids to the chromosome. Up to now, at least six resistance operon types are characterized, namely VanA, VanB, VanC, VanD, VanE and VanG. The VanA and VanB operons are detected on plasmids or in the chromosome, whereas the rest are found in the chromosome. In addition, Streptomyces, which is non-pathogenic, non-glycopeptide-producing actinomycete, also shows high-level resistance to VCM. In Streptomyces, novel genes (vanK and vanJ) are characterized with no counterparts found in the resistance clusters of pathogenic bacteria. The expression of vancomycin resistance pathway is induced by the VanS-VanR two component system, and D-Ala-D-Lac or D-Ala-D-Ser dipsipeptides are formed in place of D-Ala-D-Ala dipeptide. Thus, VCM cannot bind to pentadepsipeptide[D-Lac] or pentadepsipeptide[D-Ser]. The D-Ala-D-Lac variation shows high levels of resistance to VCM, especially in VanA type, wheras the D-Ala-D-Ser variation shows low levels of resistance. The modified pepidoglycan can interact with cross-linking enzymes (PBPs), thus cell wall is successfully formed.
